# Sulfur metabolism - Roseobacter algicola (ex Choi et al. 2025) (nom. illeg.)
KEGG pathway ralg00920
Organism: Roseobacter algicola (ex Choi et al. 2025) (nom. illeg.) (Prokaryotes > Bacteria > Alphaproteobacteria > Roseobacter)
Derived from the reference map by orthology, which does not show that the pathway is active here.
Only part of this genome's gene assignments is listed here.
Class: Metabolism > Energy metabolism

[Reactions]
- 3-(Methylthio)propanoyl-CoA => 3-(Methylthio)acryloyl-CoA. 3-(Methylthio)propanoyl-CoA + Acceptor <=> 3-(Methylthio)acryloyl-CoA + Reduced acceptor (R11130, EC 1.3.99.41). Catalysed by 3-(methylsulfanyl)propanoyl-CoA dehydrogenase: AB4K19_013325.
- Methanethiol => Dimethyl sulfide. S-Adenosyl-L-methionine + Methanethiol <=> S-Adenosyl-L-homocysteine + Dimethyl sulfide (R11546, EC 2.1.1.334). Catalysed by methanethiol S-methyltransferase: mddA (AB4K19_011960).
- L-Homoserine => O-Succinyl-L-homoserine. Succinyl-CoA + L-Homoserine <=> CoA + O-Succinyl-L-homoserine (R01777, EC 2.3.1.46). Catalysed by homoserine O-succinyltransferase/O-acetyltransferase: metA (AB4K19_006600).
